Pathway: Biosynthesis of enediyne antibiotics - Streptomyces castrisilvae
KEGG pathway scat01059
Organism: Streptomyces castrisilvae (Prokaryotes > Bacteria > Actinomycetota > Streptomyces)
Projected from a reference pathway through KEGG orthologs, so not all of it need apply to this organism.
Only part of this genome's gene assignments is listed here.
Class: Metabolism > Metabolism of terpenoids and polyketides

Enediyne natural products are potent antitumor antibiotics produced by a variety of Actinomycetes. Enediyne has a unique structure consisting of three building blocks: aromatic, sugar and enediyne core. The enediyne core contains two acetylenic groups conjugated to a double bond in a 9- or 10-membered ring, and it is synthesized by an iterative type I polyketide synthase and other tailoring proteins. The 10-membered enediyne such as calicheamicin also contains an allylic trisulfide group, which acts as a trigger for diradical formation. This diagram shows the biosynthesis of C-1027, maduropeptin, neocarzinostatin, kedarcidin and calicheamicin. Some aromatic moieties are synthesized via iterative type I polyketide synthases, and others are derived from chorismate and aromatic amino acids such as tyrosine and azatyrosine. Finally, the aromatic and sugar building blocks are attached to the enediyne core by acyltransferases, condensation enzymes and glucosyltransferases.

Genes:
- P8A18_10785: epoxide hydrolase [K21159]
